Valine, leucine and isoleucine degradation - Pseudorhodoplanes sinuspersici
KEGG pathway psin00280
Organism: Pseudorhodoplanes sinuspersici (Prokaryotes > Bacteria > Alphaproteobacteria > Pseudorhodoplanes)
Derived from the reference map by orthology, which does not show that the pathway is active here.
Class: Metabolism > Amino acid metabolism

## Propanoyl-CoA metabolism, propanoyl-CoA => succinyl-CoA (module M00741, complete in this genome)
(1) Propanoyl-CoA => (S)-Methylmalonyl-CoA. ATP + Propanoyl-CoA + HCO3- <=> ADP + Orthophosphate + (S)-Methylmalonyl-CoA (R01859, EC 6.4.1.3). Catalysed by propionyl-CoA carboxylase alpha subunit: CAK95_21660; propionyl-CoA carboxylase beta subunit: CAK95_21530.
(2) (S)-Methylmalonyl-CoA <=> (R)-Methylmalonyl-CoA. (R)-Methylmalonyl-CoA <=> (S)-Methylmalonyl-CoA (R02765, EC 5.1.99.1). Catalysed by methylmalonyl-CoA/ethylmalonyl-CoA epimerase: CAK95_22875.
(3) (R)-Methylmalonyl-CoA <=> Succinyl-CoA (R00833, EC 5.4.99.2). Catalysed by methylmalonyl-CoA mutase: CAK95_18695, CAK95_18710.

## Leucine degradation, leucine => acetoacetate + acetyl-CoA (module M00036, partly present)
(1) L-Leucine <=> 4-Methyl-2-oxopentanoate. L-Leucine + 2-Oxoglutarate <=> 4-Methyl-2-oxopentanoate + L-Glutamate (R01090, EC 2.6.1.42). Catalysed by branched-chain amino acid aminotransferase: CAK95_01650.
(2) 4-Methyl-2-oxopentanoate + Enzyme N6-(lipoyl)lysine => [Dihydrolipoyllysine-residue (2-methylpropanoyl)transferase] S-(3-methylbutanoyl)dihydrolipoyllysine. Reaction R07601 then R07602. No gene is listed for this step.
(3) [Dihydrolipoyllysine-residue (2-methylpropanoyl)transferase] S-(3-methylbutanoyl)dihydrolipoyllysine => 3-Methylbutanoyl-CoA + Enzyme N6-(dihydrolipoyl)lysine. Reaction R04097. No gene is listed for this step.
(4) Enzyme N6-(dihydrolipoyl)lysine => Enzyme N6-(lipoyl)lysine. Enzyme N6-(dihydrolipoyl)lysine + NAD+ <=> Enzyme N6-(lipoyl)lysine + NADH + H+ (R07618, EC 1.8.1.4). Catalysed by dihydrolipoyl dehydrogenase: CAK95_07450, CAK95_23155.
(5) From the product of step 3: 3-Methylbutanoyl-CoA => 3-Methylcrotonyl-CoA. 3-Methylbutanoyl-CoA + FAD <=> 3-Methylcrotonyl-CoA + FADH2 (R04095, EC 1.3.8.4, 1.3.8.7). Catalysed by acyl-CoA dehydrogenase: CAK95_06380, CAK95_10200, CAK95_17170, CAK95_27125; isovaleryl-CoA dehydrogenase: CAK95_21705.
(6) 3-Methylcrotonyl-CoA => 3-Methylglutaconyl-CoA. ATP + 3-Methylcrotonyl-CoA + HCO3- <=> ADP + Orthophosphate + 3-Methylglutaconyl-CoA (R04138, EC 6.4.1.4). Catalysed by 3-methylcrotonyl-CoA carboxylase alpha subunit: CAK95_21855; 3-methylcrotonyl-CoA carboxylase beta subunit: CAK95_21795.
(7) 3-Methylglutaconyl-CoA <=> (S)-3-Hydroxy-3-methylglutaryl-CoA. (S)-3-Hydroxy-3-methylglutaryl-CoA <=> 3-Methylglutaconyl-CoA + H2O (R02085, EC 4.2.1.18). Catalysed by methylglutaconyl-CoA hydratase: CAK95_07175.
(8) (S)-3-Hydroxy-3-methylglutaryl-CoA => Acetoacetate. (S)-3-Hydroxy-3-methylglutaryl-CoA <=> Acetyl-CoA + Acetoacetate (R01360, EC 4.1.3.4). Catalysed by hydroxymethylglutaryl-CoA lyase: CAK95_17090.

## Further reactions
- (S)-2-Methylbutanoyl-CoA => 2-Methylbut-2-enoyl-CoA. (S)-2-Methylbutanoyl-CoA + Acceptor <=> 2-Methylbut-2-enoyl-CoA + Reduced acceptor (R03172, EC 1.3.8.7). Catalysed by acyl-CoA dehydrogenase: CAK95_06380, CAK95_10200, CAK95_17170, CAK95_27125.
- 2-Methylbut-2-enoyl-CoA => (2S,3S)-3-Hydroxy-2-methylbutanoyl-CoA. (2S,3S)-3-Hydroxy-2-methylbutanoyl-CoA <=> 2-Methylbut-2-enoyl-CoA + H2O (R04204, EC 4.2.1.17). Catalysed by enoyl-CoA hydratase: CAK95_09045; 3-hydroxyacyl-CoA dehydrogenase / enoyl-CoA hydratase / 3-hydroxybutyryl-CoA epimerase: CAK95_05575, CAK95_11485.
- (2S,3S)-3-Hydroxy-2-methylbutanoyl-CoA <=> 2-Methylacetoacetyl-CoA. (2S,3S)-3-Hydroxy-2-methylbutanoyl-CoA + NAD+ <=> 2-Methylacetoacetyl-CoA + NADH + H+ (R04203, EC 1.1.1.35). Catalysed by 3-hydroxyacyl-CoA dehydrogenase / enoyl-CoA hydratase / 3-hydroxybutyryl-CoA epimerase: CAK95_05575, CAK95_11485.
- Acetyl-CoA <=> Acetoacetyl-CoA. 2 Acetyl-CoA <=> CoA + Acetoacetyl-CoA (R00238, EC 2.3.1.9). Catalysed by acetyl-CoA C-acetyltransferase: CAK95_05580, CAK95_06180, CAK95_10325, CAK95_11490, CAK95_26160.
- 2-Methylpropanoyl-CoA => 2-Methylprop-2-enoyl-CoA. 2-Methylpropanoyl-CoA + Acceptor <=> 2-Methylprop-2-enoyl-CoA + Reduced acceptor (R02661, EC 1.3.8.7). Catalysed by acyl-CoA dehydrogenase: CAK95_06380, CAK95_10200, CAK95_17170, CAK95_27125.
- 2-Methylprop-2-enoyl-CoA => (S)-3-Hydroxyisobutyryl-CoA. 2-Methylprop-2-enoyl-CoA + H2O <=> (S)-3-Hydroxyisobutyryl-CoA (R04224, EC 4.2.1.17). Catalysed by enoyl-CoA hydratase: CAK95_09045; 3-hydroxyacyl-CoA dehydrogenase / enoyl-CoA hydratase / 3-hydroxybutyryl-CoA epimerase: CAK95_05575, CAK95_11485.
- (S)-3-Hydroxyisobutyrate <=> (S)-Methylmalonate semialdehyde. (S)-3-Hydroxyisobutyrate + NAD+ <=> (S)-Methylmalonate semialdehyde + NADH + H+ (R05066, EC 1.1.1.31). Catalysed by 3-hydroxyisobutyrate dehydrogenase: CAK95_10115, CAK95_16800, CAK95_22385.
- Methylmalonate => (R)-Methylmalonyl-CoA. Methylmalonate + CoA + ATP <=> (R)-Methylmalonyl-CoA + AMP + Diphosphate (R03383, EC 6.2.1.-). Catalysed by malonyl-CoA/methylmalonyl-CoA synthetase: CAK95_13670.
- 3-Methylcrotonyl-CoA <=> 3-Hydroxyisovaleryl-CoA. 3-Hydroxyisovaleryl-CoA <=> 3-Methylcrotonyl-CoA + H2O (R04137, EC 4.2.1.17). Catalysed by enoyl-CoA hydratase: CAK95_09045; 3-hydroxyacyl-CoA dehydrogenase / enoyl-CoA hydratase / 3-hydroxybutyryl-CoA epimerase: CAK95_05575, CAK95_11485.
- Acetoacetate => Acetoacetyl-CoA. ATP + Acetoacetate + CoA <=> AMP + Diphosphate + Acetoacetyl-CoA (R01357, EC 6.2.1.16). Catalysed by acetoacetyl-CoA synthetase: CAK95_03805.
- L-Valine <=> 3-Methyl-2-oxobutanoic acid. L-Valine + 2-Oxoglutarate <=> 3-Methyl-2-oxobutanoic acid + L-Glutamate (R01214, EC 2.6.1.42). Catalysed by branched-chain amino acid aminotransferase: CAK95_01650.
- 2-Methyl-3-oxopropanoate => Propanoyl-CoA. 2-Methyl-3-oxopropanoate + CoA + NAD+ <=> Propanoyl-CoA + CO2 + NADH + H+ (R00922, EC 1.2.1.27). Catalysed by malonate-semialdehyde dehydrogenase (acetylating) / methylmalonate-semialdehyde dehydrogenase: CAK95_20075.
- L-Isoleucine <=> (S)-3-Methyl-2-oxopentanoic acid. L-Isoleucine + 2-Oxoglutarate <=> (S)-3-Methyl-2-oxopentanoic acid + L-Glutamate (R02199, EC 2.6.1.42). Catalysed by branched-chain amino acid aminotransferase: CAK95_01650.
- L-3-Aminoisobutanoate <=> (S)-Methylmalonate semialdehyde. L-Alanine + (S)-Methylmalonate semialdehyde <=> Pyruvate + L-3-Aminoisobutanoate (R04187, EC 2.6.1.18). Catalysed by beta-alanine--pyruvate transaminase: CAK95_13245.

## Modules complete in this genome
- Propanoyl-CoA metabolism, propanoyl-CoA => succinyl-CoA (M00741)
